Organism: Ixodes ricinus. Proteins placed by automatic annotation (unreviewed entries).

Sub-pathway: UDP-alpha-D-xylose from UDP-alpha-D-glucuronate
Step 1 of 1: UDP-glucuronate decarboxylase (EC 4.1.1.35). Genes: V5H4U3, V5ID95
  UDP-alpha-D-glucuronate + H(+) = UDP-alpha-D-xylose + CO2 [RHEA:23916]

Pathway: UDP-alpha-D-xylose biosynthesis (nucleotide-sugar biosynthesis) in Ixodes ricinus.
